Organism: Rugamonas apoptosis. Proteins placed by automatic annotation (unreviewed entries).

Sub-pathway: 7,8-diaminononanoate from 8-amino-7-oxononanoate (SAM route)
Step 1 of 1: adenosylmethionine--8-amino-7-oxononanoate transaminase (EC 2.6.1.62). Genes: bioA (H3H39_02780, A0A7W2F6F8)
  (8S)-8-amino-7-oxononanoate + S-adenosyl-L-methionine = S-adenosyl-4-methylsulfanyl-2-oxobutanoate + (7R,8S)-7,8-diammoniononanoate [RHEA:16861]

Sub-pathway: biotin from 7,8-diaminononanoate
Step 1 of 2: dethiobiotin synthase (EC 6.3.3.3). Genes: bioD (H3H39_02770, A0A7W2F6I2)
  (7R,8S)-7,8-diammoniononanoate + CO2 + ATP = (4R,5S)-dethiobiotin + ADP + phosphate + 3 H(+) [RHEA:15805]
Step 2 of 2: biotin synthase (EC 2.8.1.6). Genes: bioB (H3H39_02765, A0A7W2F6F9)
  (4R,5S)-dethiobiotin + (sulfur carrier)-SH + 2 reduced [2Fe-2S]-[ferredoxin] + 2 S-adenosyl-L-methionine = (sulfur carrier)-H + biotin + 2 5'-deoxyadenosine + 2 L-methionine + 2 oxidized [2Fe-2S]-[ferredoxin] [RHEA:22060]

Not placed at a step:
Member: malonyl-[acyl-carrier protein] O-methyltransferase (EC 2.1.1.197). Genes: bioC (H3H39_15565, A0A7W2FB07)
  malonyl-[ACP] + S-adenosyl-L-methionine = malonyl-[ACP] methyl ester + S-adenosyl-L-homocysteine [RHEA:17105]
Member: 8-amino-7-oxononanoate synthase (EC 2.3.1.47). Genes: bioF (H3H39_02775, A0A7W2F6C9)
  6-carboxyhexanoyl-[ACP] + L-alanine + H(+) = (8S)-8-amino-7-oxononanoate + holo-[ACP] + CO2 [RHEA:42288]

Pathway: biotin biosynthesis (cofactor biosynthesis) in Rugamonas apoptosis.
